A KEGG organism pathway
Organism: Watersipora subatra (red ripple bryozoan) (Eukaryotes > Animals > other Protostomes > Bryozoa)
The steps and any description are KEGG's general ones. This genome's genes are matched to them by orthology.
Only part of this genome's gene assignments is listed here.

[Reactions]
2-Phenylacetamide => Phenylacetic acid. 2-Phenylacetamide + H2O <=> Phenylacetic acid + Ammonia (R02540, EC 3.5.1.4). Catalysed by amidase: 137402809.

The pathway described above: Phenylalanine metabolism - Watersipora subatra (red ripple bryozoan)
KEGG pathway wsb00360
Class: Metabolism > Amino acid metabolism
